Organism: Aquilegia oxysepala
Source: MapMan bin assignment (PLAZA 5.0)

Genes assigned to this bin (1):
- Aqoxy2G02048

MapMan bin: Secondary metabolism > phenolics > flavonoid biosynthesis > dihydroflavonols > flavanone 3-hydroxylase
Identifier: 9.2.2.5.3
Parent bin: Secondary metabolism > phenolics > flavonoid biosynthesis > dihydroflavonols
